superpathway of glycolysis, pyruvate dehydrogenase, TCA, and glyoxylate bypass

Organism: Dokdonia sp. MED134
Source: GCF_000152925Cyc (gene list; steps from MetaCyc) (computationally predicted pathway/genome database)

Steps:
[glycolysis I (from glucose 6-phosphate)]
1. β-D-fructofuranose 1,6-bisphosphate + H2O => β-D-fructofuranose 6-phosphate + phosphate (EC 3.1.3.11; F16BDEPHOS-RXN; location: periplasm (sensu Gram-negative Bacteria), cytosol)
   follows step 4
2. an [HPr protein]-Nπ-phospho-L-histidine [in] + D-glucopyranose [out] => D-glucopyranose 6-phosphate [in] + an [HPr]-L-histidine [in] (EC 2.7.1.199; TRANS-RXN-157; location: inner membrane (sensu Gram-negative Bacteria))
3. α-D-glucose 6-phosphate <=> β-D-fructofuranose 6-phosphate (EC 5.3.1.9; PGLUCISOM-RXN)
4. ATP + β-D-fructofuranose 6-phosphate => H+ + ADP + β-D-fructofuranose 1,6-bisphosphate (EC 2.7.1.11; 6PFRUCTPHOS-RXN)
   follows step 1
5. β-D-fructofuranose 1,6-bisphosphate <=> glycerone phosphate + D-glyceraldehyde 3-phosphate (EC 4.1.2.13; F16ALDOLASE-RXN)
6. glycerone phosphate <=> D-glyceraldehyde 3-phosphate (EC 5.3.1.1; TRIOSEPISOMERIZATION-RXN)
7. D-glyceraldehyde 3-phosphate + phosphate + NAD+ <=> H+ + 3-phospho-D-glyceroyl phosphate + NADH (EC 1.2.1.12; GAPOXNPHOSPHN-RXN)
   follows step 5
8. 3-phospho-D-glyceroyl phosphate + ADP <=> 3-phospho-D-glycerate + ATP (EC 2.7.2.3; PHOSGLYPHOS-RXN)
9. 3-phospho-D-glycerate <=> 2-phospho-D-glycerate (EC 5.4.2.11; RXN-15513)
10. 3-phospho-D-glycerate <=> 2-phospho-D-glycerate (EC 5.4.2.12; 3PGAREARR-RXN)
   follows step 8
11. 2-phospho-D-glycerate <=> phosphoenolpyruvate + H2O (EC 4.2.1.11; 2PGADEHYDRAT-RXN)
   follows step 9
12. H+ + phosphoenolpyruvate + ADP => pyruvate + ATP (EC 2.7.1.40; PEPDEPHOS-RXN)
   follows step 13
13. H2O + pyruvate + ATP <=> 2 H+ + phosphate + phosphoenolpyruvate + AMP (EC 2.7.9.2; PEPSYNTH-RXN)
14. pyruvate + coenzyme A + NAD+ => acetyl-CoA + CO2 + NADH (EC 1.2.1; PYRUVDEH-RXN)
   follows step 12
[TCA cycle I (prokaryotic)]
15. fumarate + H2O <=> (S)-malate (EC 4.2.1.2; FUMHYDR-RXN)
   follows step 24
16. (S)-malate + NAD+ <=> oxaloacetate + NADH + H+ (EC 1.1.1.37; MALATE-DEH-RXN)
17. an electron-transfer quinone + (S)-malate [in] <=> an electron-transfer quinol + oxaloacetate [in] (EC 1.1.5.4; MALATE-DEHYDROGENASE-ACCEPTOR-RXN; location: inner membrane (sensu Gram-negative Bacteria))
   follows step 15
18. acetyl-CoA + H2O + oxaloacetate => citrate + coenzyme A + H+ (EC 2.3.3.3, 2.3.3.16, 2.3.3.1; CITSYN-RXN)
   follows step 16
19. citrate <=> cis-aconitate + H2O (EC 4.2.1.3; ACONITATEDEHYDR-RXN)
20. cis-aconitate + H2O <=> D-threo-isocitrate (EC 4.2.1.3; ACONITATEHYDR-RXN)
21. D-threo-isocitrate + NADP+ <=> 2-oxoglutarate + CO2 + NADPH (EC 1.1.1.42; ISOCITDEH-RXN)
22. 2-oxoglutarate + coenzyme A + NAD+ => succinyl-CoA + CO2 + NADH (EC 1.2.1.105; 2OXOGLUTARATEDEH-RXN)
23. succinyl-CoA + ADP + phosphate <=> succinate + coenzyme A + ATP (EC 6.2.1.5; SUCCCOASYN-RXN)
24. an electron-transfer quinone + succinate [in] <=> an electron-transfer quinol + fumarate [in] (EC 1.3.5.1; RXN-14971; location: inner membrane (sensu Gram-negative Bacteria))
[glyoxylate cycle]
25. D-threo-isocitrate => glyoxylate + succinate (EC 4.1.3.1; ISOCIT-CLEAV-RXN)
   follows step 20
26. acetyl-CoA + H2O + glyoxylate => H+ + (S)-malate + coenzyme A (EC 2.3.3.9; MALSYN-RXN)

Genes (28): MED134_RS05545, MED134_RS05540, MED134_RS00265, MED134_RS13495, MED134_RS07635, MED134_RS12385, MED134_RS00865, MED134_RS01760, MED134_RS13925, MED134_RS11265, MED134_RS12780, sdhA, MED134_RS11000, MED134_RS10990, MED134_RS08930, MED134_RS12380, MED134_RS06940, MED134_RS09195, MED134_RS13520, MED134_RS05510, MED134_RS01050, MED134_RS07725, MED134_RS01165, MED134_RS08185, MED134_RS08180, MED134_RS08160, MED134_RS07200, MED134_RS01945

Identifier: GLYCOLYSIS-TCA-GLYOX-BYPASS
Pathway class: Generation of Precursor Metabolites and Energy
Sub-pathways: superpathway of glyoxylate bypass and TCA; glycolysis I (from glucose 6-phosphate)
Expected taxonomic range: Bacteria
Key reactions: isocitrate lyase; malate synthase G; 2-oxoglutarate dehydrogenase complex; isocitrate lyase; malate synthase G; 2-oxoglutarate dehydrogenase complex
